Organism: Zea mays P39
Source: MaizeGDB_E2P2_P39 E2P2 pathway table (computationally predicted pathway/genome database)

Reactions in order:
1. S-adenosyl-L-methionine + (indol-3-yl)acetate => methyl (indol-3-yl)acetate + S-adenosyl-L-homocysteine (EC 2.1.1.278)
   no enzyme is linked to this step in the database
   follows step 2
2. methyl (indol-3-yl)acetate + H2O => (indol-3-yl)acetate + methanol (EC 3.1.1.1)
   enzyme: carboxylesterase, encoded by Zm00040ab011650, Zm00040ab040320, Zm00040ab040330, Zm00040ab042280, Zm00040ab051730, Zm00040ab071130, Zm00040ab097540, Zm00040ab100540, Zm00040ab106150, Zm00040ab108080, Zm00040ab108110, Zm00040ab108120, Zm00040ab119460, Zm00040ab119480, Zm00040ab125020, Zm00040ab125040, Zm00040ab127030, Zm00040ab127360, Zm00040ab127370, Zm00040ab127490, Zm00040ab131600, Zm00040ab140890, Zm00040ab154310, Zm00040ab157290, Zm00040ab174690, Zm00040ab174700, Zm00040ab191990, Zm00040ab192110, Zm00040ab195040, Zm00040ab208870, Zm00040ab215910, Zm00040ab216820, Zm00040ab218360, Zm00040ab235580, Zm00040ab240150, Zm00040ab243970, Zm00040ab253790, Zm00040ab254530, Zm00040ab261250, Zm00040ab271850, Zm00040ab288550, Zm00040ab288560, Zm00040ab288580, Zm00040ab288890, Zm00040ab290870, Zm00040ab293340, Zm00040ab295910, Zm00040ab298440, Zm00040ab303190, Zm00040ab306510, Zm00040ab306660, Zm00040ab306670, Zm00040ab311060, Zm00040ab313330, Zm00040ab319700, Zm00040ab319720, Zm00040ab319740, Zm00040ab319760, Zm00040ab319790, Zm00040ab328250, Zm00040ab329530, Zm00040ab335520, Zm00040ab335760, Zm00040ab335780, Zm00040ab335820, Zm00040ab335830, Zm00040ab348310, Zm00040ab350370, Zm00040ab350380, Zm00040ab350400, Zm00040ab350420, Zm00040ab350430, Zm00040ab350910, Zm00040ab357130, Zm00040ab357890, Zm00040ab357900, Zm00040ab360260, Zm00040ab360270, Zm00040ab360290, Zm00040ab360300, Zm00040ab360360, Zm00040ab364540, Zm00040ab372110, Zm00040ab372380, Zm00040ab373470, Zm00040ab389020, Zm00040ab396980, Zm00040ab396990, Zm00040ab400560, Zm00040ab400580, Zm00040ab407680, Zm00040ab423360, Zm00040ab444000, Zm00040ab451110, Zm00040ab461280

Genes (95): Zm00040ab011650, Zm00040ab040320, Zm00040ab040330, Zm00040ab042280, Zm00040ab051730, Zm00040ab071130, Zm00040ab097540, Zm00040ab100540, Zm00040ab106150, Zm00040ab108080, Zm00040ab108110, Zm00040ab108120, Zm00040ab119460, Zm00040ab119480, Zm00040ab125020, Zm00040ab125040, Zm00040ab127030, Zm00040ab127360, Zm00040ab127370, Zm00040ab127490, Zm00040ab131600, Zm00040ab140890, Zm00040ab154310, Zm00040ab157290, Zm00040ab174690, Zm00040ab174700, Zm00040ab191990, Zm00040ab192110, Zm00040ab195040, Zm00040ab208870, Zm00040ab215910, Zm00040ab216820, Zm00040ab218360, Zm00040ab235580, Zm00040ab240150, Zm00040ab243970, Zm00040ab253790, Zm00040ab254530, Zm00040ab261250, Zm00040ab271850, Zm00040ab288550, Zm00040ab288560, Zm00040ab288580, Zm00040ab288890, Zm00040ab290870, Zm00040ab293340, Zm00040ab295910, Zm00040ab298440, Zm00040ab303190, Zm00040ab306510, Zm00040ab306660, Zm00040ab306670, Zm00040ab311060, Zm00040ab313330, Zm00040ab319700, Zm00040ab319720, Zm00040ab319740, Zm00040ab319760, Zm00040ab319790, Zm00040ab328250, Zm00040ab329530, Zm00040ab335520, Zm00040ab335760, Zm00040ab335780, Zm00040ab335820, Zm00040ab335830, Zm00040ab348310, Zm00040ab350370, Zm00040ab350380, Zm00040ab350400, Zm00040ab350420, Zm00040ab350430, Zm00040ab350910, Zm00040ab357130, Zm00040ab357890, Zm00040ab357900, Zm00040ab360260, Zm00040ab360270, Zm00040ab360290, Zm00040ab360300, Zm00040ab360360, Zm00040ab364540, Zm00040ab372110, Zm00040ab372380, Zm00040ab373470, Zm00040ab389020, Zm00040ab396980, Zm00040ab396990, Zm00040ab400560, Zm00040ab400580, Zm00040ab407680, Zm00040ab423360, Zm00040ab444000, Zm00040ab451110, Zm00040ab461280

The pathway described above is: methyl indole-3-acetate interconversion

Identifier: PWY0A-6303
Synonyms: MeIAA interconversion; Methyl IAA biosynthesis; MeIAA biosynthesis
Pathway class: Auxin Biosynthesis
Linked pathways: (indol-3-yl)acetate -> indole-3-acetate biosynthesis II
Evidence in the reference record: experimental
References: PMID 16169896, 18467465, 19369216

Summary (from the reference record of this pathway):
Indole-3-acetic acid (IAA) is an abundant form of the potent phytohormone auxin. It affects many aspects of plant growth and development and also participates in responses to biotic and abiotic stimuli [PMID 15749753, 18541211]. IAA can be conjugated to a number of small molecules, including sugars and amino acids and it can be modified with additional functional groups, including a methyl group. All of these additions, including methylation, can affect the biological activity and biochemical properties of this important hormone [PMID 15749753]. The biological relevance of methyl IAA (MeIAA) is still under investigation. The addition of a methyl group to IAA converts it from an acid to a nonpolar compound and should enable it to cross membranes more easily. [PMID 18467465]. Some experiments suggest that MeIAA is an inactive form of IAA [PMID 18467465]. On the other hand, several studies have shown that the exogenous application of MeIAA can cause auxin-like phenotypic changes in plants, and, in some cases, the phenotypes are even stronger than when IAA is applied directly [PMID 16169896, 17926040]. Therefore, if MeIAA is inactive, this suggests that plants must have adequate levels of MeIAA methylesterase activity to convert exogenously applied MeIAA to IAA. Endogenous MeIAA, like methyl salicylate [PMID 17916738], may be a transport form of the hormone that is moved from its site of production to a site of auxin activity and then transformed into active IAA by methylesterases [PMID 18467465]. MeIAA is difficult to detect in plants [PMID 16169896, 18467465], and this compound only accumulates at very low levels in Arabidopsis [PMID 18367217] however it has been observed in a number of plant species (catalogued in KNApSAcK). In addition, the phenotypic effects caused by changes the levels of IAMT or MES activity in plants argue that this pathway is important for normal plant growth and development [PMID 16169896, 18467465]. Additional work will be needed to clarify the biological role of MeIAA and to identify the taxonomic distribution of this pathway that can reversibly methylate an important regulator of plant growth, development, and environmental response. Please note: Neither MeIAA nor MeIAA methylesterase activity have been experimentally verified in Populus trichocarpa or Picea glauca even though both have active IAA methyltransferases [PMID 17499822, 19369216]. However, it seems likely that the back reaction occurs. Notably, Populus trichocarpa and other Picea species do have predicted proteins with high similarity to the MeIAA methylesterase from Arabidopsis.
